# Sulfur relay system - Phoenix dactylifera (date palm)
KEGG pathway pda04122
Organism: Phoenix dactylifera (date palm) (Eukaryotes > Plants > Monocots > Palm family)
Genes are placed on KEGG's reference pathway by orthology. The organism may not use every step.
Class: Genetic Information Processing > Folding, sorting and degradation

Ubiquitin and ubiquitin-like proteins (Ubls) are signalling messengers that control many cellular functions, such as cell proliferation, apoptosis, and DNA repair. It is suggested that Ub-protein modification evolved from prokaryotic sulfurtransfer systems. Molybdenum cofactor (Moco) and thiamin are sulfur-containing cofactors whose biosynthesis includes a key sulfur transfer step that uses unique sulfur carrier proteins, MoaD and ThiS. Ubiquitin, MoaD, and ThiS are all structurally related proteins whose C-termini are activated through adenylation by homologous E1-like enzymes. s2T biosynthesis may share similar chemistry with Moco and thiamin synthesis. In Saccharomyces cerevisiae, Urm1 and Uba4 function as part of a ubl protein conjugation system, though they have sequence homology to bacterial sulfur-transfer enzymes and the ability to function in sulfur transfer.

[Interactions and regulation (reference wiring, genes placed by orthology)]
Key: -> activation, -| inhibition, => induced expression, =| repressed expression, --- binding, -+- dissociation, ..> indirect effect, -/- lost interaction, ... state change.
103713660 [iscS]/103697467 [iscS] -> 103705425 [TST]/103719624 [TST]
103705425 [TST]/103719624 [TST] -> 103697766 [MOCS3]
103701070 [CTU1] -> 103709219 [CTU2]
103713660 [iscS]/103697467 [iscS] -> 103697766 [MOCS3]
103716847 [URM1]/120110829 [URM1] -> 103697766 [MOCS3]
103715548 [MOCS2B] --- 103697766 [MOCS3]; CNX7/103722671 [MOCS2A]

[Genes]
103713660: cysteine desulfurase, mitochondrial-like [K04487; EC 2.8.1.7]
103697467: cysteine desulfurase, mitochondrial-like [K04487; EC 2.8.1.7]
103705425: thiosulfate/3-mercaptopyruvate sulfurtransferase 1, mitochondrial-like [K01011; EC 2.8.1.1, 2.8.1.2]
103719624: thiosulfate/3-mercaptopyruvate sulfurtransferase 1, mitochondrial-like isoform X3 [K01011; EC 2.8.1.1, 2.8.1.2]
103716847: ubiquitin-related modifier 1 homolog 2-like [K12161]
120110829: ubiquitin-related modifier 1 homolog isoform X1 [K12161]
103697766: adenylyltransferase and sulfurtransferase MOCS3-2-like [K11996; EC 2.7.7.80, 2.8.1.11]
103701070: cytoplasmic tRNA 2-thiolation protein 1 isoform X1 [K14168; EC 2.7.7.-]
103709219: cytoplasmic tRNA 2-thiolation protein 2 [K14169]
103722671: molybdopterin synthase sulfur carrier subunit isoform X1 [K21232]
CNX7 (120103781): molybdopterin synthase sulfur carrier subunit-like isoform X1 [K21232]
103715548: molybdopterin synthase catalytic subunit [K03635; EC 2.8.1.12]
CNX2 (103718422): GTP 3',8-cyclase, mitochondrial [K03639; EC 4.1.99.22]
103720031: cyclic pyranopterin monophosphate synthase, mitochondrial isoform X2 [K03637; EC 4.6.1.17]
